L-phenylalanine biosynthesis in Ruminiclostridium papyrosolvens DSM 2782

Class: Amino-acid biosynthesis. Proteins placed by automatic annotation (unreviewed entries).

Sub-pathway: phenylpyruvate from prephenate
Step 1 of 1: prephenate dehydratase (EC 4.2.1.51). Genes: pheA (Cpap_2149, F1TCM9)
  prephenate + H(+) = 3-phenylpyruvate + CO2 + H2O [RHEA:21648]
